Gluconeogenesis in Golovinomyces cichoracearum

Class: Carbohydrate biosynthesis. Proteins placed by automatic annotation (unreviewed entries).

Member: triose-phosphate isomerase (EC 5.3.1.1). Genes: GcM3_020001 (A0A420J7W8)
  D-glyceraldehyde 3-phosphate = dihydroxyacetone phosphate [RHEA:18585]
Member: phosphoenolpyruvate carboxykinase (ATP) (EC 4.1.1.49). Genes: GcM3_224038 (A0A420GTG9)
  oxaloacetate + ATP = phosphoenolpyruvate + ADP + CO2 [RHEA:18617]
Member: pyruvate carboxylase (EC 6.4.1.1). Genes: GcM3_000001 (A0A420JBG3)
  hydrogencarbonate + pyruvate + ATP = oxaloacetate + ADP + phosphate + H(+) [RHEA:20844]
